Riboflavin biosynthesis in Pedobacter yulinensis

Class: Cofactor biosynthesis. Proteins placed by automatic annotation (unreviewed entries).

Sub-pathway: 2-hydroxy-3-oxobutyl phosphate from D-ribulose 5-phosphate
Step 1 of 1: 3,4-dihydroxy-2-butanone-4-phosphate synthase (EC 4.1.99.12); GTP cyclohydrolase II (EC 3.5.4.25). Genes: ribBA (C7T94_16705, A0A2T3HJ04)
  D-ribulose 5-phosphate = (2S)-2-hydroxy-3-oxobutyl phosphate + formate + H(+) [RHEA:18457]
  GTP + 4 H2O = 2,5-diamino-6-hydroxy-4-(5-phosphoribosylamino)-pyrimidine + formate + 2 phosphate + 3 H(+) [RHEA:23704]

Sub-pathway: 5-amino-6-(D-ribitylamino)uracil from GTP
Step 2 of 4: diaminohydroxyphosphoribosylaminopyrimidine deaminase (EC 3.5.4.26); 5-amino-6-(5-phosphoribosylamino)uracil reductase (EC 1.1.1.193). Genes: ribD (C7T94_10480, A0A2T3HKY4)
  2,5-diamino-6-hydroxy-4-(5-phosphoribosylamino)-pyrimidine + H2O + H(+) = 5-amino-6-(5-phospho-D-ribosylamino)uracil + NH4(+) [RHEA:21868]
  5-amino-6-(5-phospho-D-ribitylamino)uracil + NADP(+) = 5-amino-6-(5-phospho-D-ribosylamino)uracil + NADPH + H(+) [RHEA:17845]

Sub-pathway: riboflavin from 2-hydroxy-3-oxobutyl phosphate and 5-amino-6-(D-ribitylamino)uracil
Step 1 of 2: 6,7-dimethyl-8-ribityllumazine synthase (EC 2.5.1.78). Genes: ribH (C7T94_05605, A0A2T3HP16)
  (2S)-2-hydroxy-3-oxobutyl phosphate + 5-amino-6-(D-ribitylamino)uracil = 6,7-dimethyl-8-(1-D-ribityl)lumazine + phosphate + 2 H2O + H(+) [RHEA:26152]
